MapMan bin: Protein modification > glycosylation > N-linked glycosylation > complex N-glycan maturation > class-I glucosidase I
Species: Lupinus albus
Database: MapMan bin assignment (PLAZA 5.0)
Identifier: 18.1.1.6.1
Parent bin: Protein modification > glycosylation > N-linked glycosylation > complex N-glycan maturation

Genes assigned to this bin (2):
- Lalb_Chr13g0294231
- Lalb_Chr13g0294221
